A KEGG organism pathway
Organism: Maioricimonas rarisocia (Prokaryotes > Bacteria > Planctomycetota > Maioricimonas)
Projected from a reference pathway through KEGG orthologs, so not all of it need apply to this organism.

Reaction sequence 1:
(1) GTP => Formamidopyrimidine nucleoside triphosphate. GTP + H2O <=> Formamidopyrimidine nucleoside triphosphate (R00428, EC 3.5.4.16). Catalysed by GTP cyclohydrolase IA: folE (Mal4_42300).
(2) Formamidopyrimidine nucleoside triphosphate => 2,5-Diaminopyrimidine nucleoside triphosphate. Formamidopyrimidine nucleoside triphosphate + H2O <=> 2,5-Diaminopyrimidine nucleoside triphosphate + Formate (R05046, EC 3.5.4.16). Catalysed by GTP cyclohydrolase IA: folE.
(3) 2,5-Diaminopyrimidine nucleoside triphosphate <=> 2,5-Diamino-6-(5'-triphosphoryl-3',4'-trihydroxy-2'-oxopentyl)-amino-4-oxopyrimidine (R05048, EC 3.5.4.16). Catalysed by GTP cyclohydrolase IA: folE.
(4) 2,5-Diamino-6-(5'-triphosphoryl-3',4'-trihydroxy-2'-oxopentyl)-amino-4-oxopyrimidine => 7,8-Dihydroneopterin 3'-triphosphate. 7,8-Dihydroneopterin 3'-triphosphate + H2O <=> 2,5-Diamino-6-(5'-triphosphoryl-3',4'-trihydroxy-2'-oxopentyl)-amino-4-oxopyrimidine (R04639, EC 3.5.4.16). Catalysed by GTP cyclohydrolase IA: folE.
(5) 7,8-Dihydroneopterin 3'-triphosphate => 6-Carboxy-5,6,7,8-tetrahydropterin. 7,8-Dihydroneopterin 3'-triphosphate + H2O <=> 6-Carboxy-5,6,7,8-tetrahydropterin + Acetaldehyde + Triphosphate (R09959, EC 4.1.2.50). Catalysed by 6-pyruvoyltetrahydropterin/6-carboxytetrahydropterin synthase: queD (Mal4_26290).
(6) 6-Carboxy-5,6,7,8-tetrahydropterin => 7-Carboxy-7-carbaguanine. 6-Carboxy-5,6,7,8-tetrahydropterin <=> 7-Carboxy-7-carbaguanine + Ammonia (R10002, EC 4.3.99.3). Catalysed by 7-carboxy-7-deazaguanine synthase: queE (Mal4_58090).
(7) 7-Carboxy-7-carbaguanine => 7-Cyano-7-carbaguanine. 2 ATP + Ammonia + 7-Carboxy-7-carbaguanine <=> 2 AMP + 2 Diphosphate + 7-Cyano-7-carbaguanine (R09978, EC 6.3.4.20). Catalysed by 7-cyano-7-deazaguanine synthase: queC (Mal4_54800).
(8) 7-Cyano-7-carbaguanine => 7-Aminomethyl-7-carbaguanine. 7-Aminomethyl-7-carbaguanine + 2 NADP+ <=> 7-Cyano-7-carbaguanine + 2 NADPH + 2 H+ (R07605, EC 1.7.1.13). Catalysed by 7-cyano-7-deazaguanine reductase: queF (Mal4_23610).

Reaction sequence 2 (genes listed for only part of it):
(1) GTP => Formamidopyrimidine nucleoside triphosphate. Reaction R00428 (folE), as in step 1 of reaction sequence 1.
(2) Formamidopyrimidine nucleoside triphosphate => 2,5-Diaminopyrimidine nucleoside triphosphate. Reaction R05046 (folE), as in step 2 of reaction sequence 1.
(3) 2,5-Diaminopyrimidine nucleoside triphosphate => 2,5-Diamino-6-(5'-triphosphoryl-3',4'-trihydroxy-2'-oxopentyl)-amino-4-oxopyrimidine. Reaction R05048 (folE), as in step 3 of reaction sequence 1.
(4) 2,5-Diamino-6-(5'-triphosphoryl-3',4'-trihydroxy-2'-oxopentyl)-amino-4-oxopyrimidine => 7,8-Dihydroneopterin 3'-triphosphate. Reaction R04639 (folE), as in step 4 of reaction sequence 1.
(5) 7,8-Dihydroneopterin 3'-triphosphate => Dihydroneopterin phosphate. Reaction R04638. No gene is listed for this step.
(6) Dihydroneopterin phosphate => 7,8-Dihydroneopterin. Reaction R04621. No gene is listed for this step.
Alternative to steps 5-6: 7,8-Dihydroneopterin 3'-triphosphate => 7,8-Dihydroneopterin. 7,8-Dihydroneopterin 3'-triphosphate + 3 H2O <=> 7,8-Dihydroneopterin + 3 Orthophosphate (R04620, EC 3.1.3.1). Catalysed by alkaline phosphatase D: Mal4_02310, Mal4_16910, phoD_1 (Mal4_23350), phoD_2 (Mal4_29550), Mal4_33930.
(7) 7,8-Dihydroneopterin => 6-(Hydroxymethyl)-7,8-dihydropterin. Reaction R03504. No gene is listed for this step.
(8) 6-(Hydroxymethyl)-7,8-dihydropterin => 6-Hydroxymethyl-7,8-dihydropterin diphosphate. ATP + 6-(Hydroxymethyl)-7,8-dihydropterin <=> AMP + 6-Hydroxymethyl-7,8-dihydropterin diphosphate (R03503, EC 2.7.6.3). Catalysed by 2-amino-4-hydroxy-6-hydroxymethyldihydropteridine diphosphokinase: folK_1 (Mal4_19400), folK_2 (Mal4_28810).
(9) From the product of step 7: 6-(Hydroxymethyl)-7,8-dihydropterin => Dihydropteroate. 6-(Hydroxymethyl)-7,8-dihydropterin + 4-Aminobenzoate <=> Dihydropteroate + H2O (R03066, EC 2.5.1.15). Catalysed by dihydropteroate synthase: folP (Mal4_15350).
(10) From the product of step 8: 6-Hydroxymethyl-7,8-dihydropterin diphosphate => Dihydropteroate. 6-Hydroxymethyl-7,8-dihydropterin diphosphate + 4-Aminobenzoate <=> Diphosphate + Dihydropteroate (R03067, EC 2.5.1.15). Catalysed by dihydropteroate synthase: folP.
(11) Dihydropteroate => Dihydrofolate. ATP + Dihydropteroate + L-Glutamate <=> ADP + Orthophosphate + Dihydrofolate (R02237, EC 6.3.2.12, 6.3.2.17). Catalysed by dihydrofolate synthase / folylpolyglutamate synthase: Mal4_50980.
(12) Dihydrofolate <=> Tetrahydrofolate. Reaction R00936 or R00939. No gene is listed for this step.

Reaction sequence 3 (genes listed for only part of it):
(1) GTP => (8S)-3',8-Cyclo-7,8-dihydroguanosine 5'-triphosphate. GTP + S-Adenosyl-L-methionine + Reduced acceptor <=> (8S)-3',8-Cyclo-7,8-dihydroguanosine 5'-triphosphate + 5'-Deoxyadenosine + L-Methionine + Acceptor (R09394, EC 4.1.99.22). Catalysed by GTP 3',8-cyclase: moaA_1 (Mal4_42240).
(2) (8S)-3',8-Cyclo-7,8-dihydroguanosine 5'-triphosphate => Precursor Z. (8S)-3',8-Cyclo-7,8-dihydroguanosine 5'-triphosphate + H2O <=> Precursor Z + Diphosphate (R11372, EC 4.6.1.17). Catalysed by cyclic pyranopterin monophosphate synthase: moaC (Mal4_27510).
(3) Precursor Z => Molybdopterin. Reaction R09395. No gene is listed for this step.
(4) Molybdopterin => Adenylated molybdopterin. ATP + Molybdopterin <=> Diphosphate + Adenylated molybdopterin (R09726, EC 2.7.7.75). Catalysed by molybdopterin adenylyltransferase: mog (Mal4_07040).
(5) Adenylated molybdopterin => Molybdoenzyme molybdenum cofactor. Adenylated molybdopterin + Molybdate <=> Molybdoenzyme molybdenum cofactor + AMP + H2O (R09735, EC 2.10.1.1). Catalysed by molybdopterin molybdotransferase: moeA_1 (Mal4_30840), moeA_2 (Mal4_46410), moeA_3 (Mal4_53470).

Further reactions:
GTP => 2,5-Diamino-6-(5-phospho-D-ribosylamino)pyrimidin-4(3H)-one. GTP + 4 H2O <=> Formate + 2,5-Diamino-6-(5-phospho-D-ribosylamino)pyrimidin-4(3H)-one + 2 Orthophosphate (R00425, EC 3.5.4.25). Catalysed by 3,4-dihydroxy 2-butanone 4-phosphate synthase / GTP cyclohydrolase II: ribBA (Mal4_35700).
7,8-Dihydroneopterin 3'-triphosphate => 6-Pyruvoyltetrahydropterin. 7,8-Dihydroneopterin 3'-triphosphate <=> 6-Pyruvoyltetrahydropterin + Triphosphate (R04286, EC 4.2.3.12). Catalysed by 6-pyruvoyltetrahydropterin/6-carboxytetrahydropterin synthase: queD.
Tetrahydrofolate <=> THF-L-glutamate. ATP + Tetrahydrofolate + L-Glutamate <=> ADP + Orthophosphate + THF-L-glutamate (R00942, EC 6.3.2.17). Catalysed by dihydrofolate synthase / folylpolyglutamate synthase: Mal4_50980.
4a-Hydroxytetrahydrobiopterin => Dihydrobiopterin. 4a-Hydroxytetrahydrobiopterin <=> Dihydrobiopterin + H2O (R04734, EC 4.2.1.96). Catalysed by 4a-hydroxytetrahydrobiopterin dehydratase: Mal4_13410, Mal4_52360.
Molybdoenzyme molybdenum cofactor => Guanylyl molybdenum cofactor. Molybdoenzyme molybdenum cofactor + GTP <=> Guanylyl molybdenum cofactor + Diphosphate (R11581, EC 2.7.7.77). Catalysed by molybdenum cofactor guanylyltransferase: mobA (Mal4_30380).
Chorismate => 4-Amino-4-deoxychorismate. Chorismate + L-Glutamine <=> 4-Amino-4-deoxychorismate + L-Glutamate (R01716, EC 2.6.1.85). Catalysed by para-aminobenzoate synthetase component II: trpG (Mal4_13470); para-aminobenzoate synthetase component I: pabB (Mal4_13480).
5,6,7,8-Tetrahydromethanopterin => Tetrahydrosarcinapterin. ATP + 5,6,7,8-Tetrahydromethanopterin + L-Glutamate <=> ADP + Orthophosphate + Tetrahydrosarcinapterin (R09594, EC 6.3.2.33). Catalysed by tetrahydromethanopterin:alpha-L-glutamate ligase: rimK_1 (Mal4_29790).
5-Phospho-alpha-D-ribose 1-diphosphate + 4-Hydroxybenzoate => 4-(beta-D-Ribofuranosyl)phenol 5'-phosphate. 5-Phospho-alpha-D-ribose 1-diphosphate + 4-Hydroxybenzoate <=> 4-(beta-D-Ribofuranosyl)phenol 5'-phosphate + CO2 + Diphosphate (R11102, EC 2.4.2.54). Catalysed by beta-ribofuranosylaminobenzene 5'-phosphate synthase: Mal4_32630.
THF-polyglutamate <=> THF-polyglutamate. ATP + THF-polyglutamate(n) + L-Glutamate <=> ADP + Orthophosphate + THF-polyglutamate(n+1) (R04241, EC 6.3.2.17). Catalysed by dihydrofolate synthase / folylpolyglutamate synthase: Mal4_50980.

This pathway is Folate biosynthesis - Maioricimonas rarisocia.
KEGG pathway mri00790
Class: Metabolism > Metabolism of cofactors and vitamins

Modules complete in this genome:
PreQ1 biosynthesis, GTP => 7-Aminomethyl-7-deazaguanine (M00988)
